One subsystem of Hypericibacter-adhaerens (paromita98/RECONSTRUCTION-OF-GENOME-SCALE-METABOLIC-MODEL), a genome-scale metabolic model of Hypericibacter adhaerens: 8 reactions and 5 genes.

1. hydrogen-carbonate:L-glutamine amido-ligase (ADP-forming, carbamate-phosphorylating), EC 6.3.5.5, 2.7.2.9
   H2O + 2 ATP + L-Glutamine + H2CO3 => Phosphate + 2 H+ + 2 ADP + L-Glutamate + Carbamoylphosphate  (cytosol)
   Genes: NZ_CP042582_1_1129894_1126742 and NZ_CP042582_1_1131687_1130548

2. Carbamoyl-phosphate:L-aspartate carbamoyltransferase, EC 2.1.3.2
   Carbamoylphosphate + L-Aspartate <=> Phosphate + H+ + N-Carbamoyl-L-aspartate  (cytosol)

3. (S)-Dihydroorotate amidohydrolase, EC 3.5.2.3
   H2O + S-Dihydroorotate <=> H+ + N-Carbamoyl-L-aspartate  (cytosol)
   Genes: NZ_CP042582_1_3436600_3437859

4. rxn07456, EC 6.3.5.5, 2.7.2.9
   NH3 + 2 ATP + H2CO3 => Phosphate + 2 H+ + 2 ADP + Carbamoylphosphate  (cytosol)
   Genes: NZ_CP042582_1_1129894_1126742 and NZ_CP042582_1_1131687_1130548

5. (S)-dihydroorotate:quinone oxidoreductase, EC 1.3.5.2
   S-Dihydroorotate + Ubiquinone-8 => Orotate + Ubiquinol-8  (cytosol)
   Genes: NZ_CP042582_1_4781305_4780262

6. Orotidine-5'-phosphate:diphosphate phospho-alpha-D-ribosyl-transferase, EC 2.4.2.10
   PRPP + Orotate => PPi + H+ + Orotidylic acid  (cytosol)

7. orotidine-5'-phosphate carboxy-lyase (UMP-forming), EC 4.1.1.23
   H+ + Orotidylic acid => CO2 + UMP  (cytosol)
   Genes: NZ_CP042582_1_229604_228903

8. 5-fluorouridine monophosphate:diphosphate phospho-alpha-D-ribosyl-transferase, EC 2.4.2.10
   PRPP + 5-FU => PPi + 5-Fluorouridine monophosphate  (cytosol)

Genes: NZ_CP042582_1_1129894_1126742, NZ_CP042582_1_1131687_1130548, NZ_CP042582_1_229604_228903, NZ_CP042582_1_3436600_3437859, NZ_CP042582_1_4781305_4780262

Subsystem: UMP biosynthesis II